Nucleotides and nucleic acids in Lysobacter enzymogenes C3
Subsystem of EMBL GEMs Lysobacter enzymogenes C3, a genome-scale metabolic model of Lysobacter enzymogenes C3. It holds 3 reactions.
The model file names no subsystems; reactions are grouped by the subsystem or pathway that their identifiers have in BiGG, VMH, KEGG or MetaCyc, so a group may be only a fragment of its pathway.

1. Deoxycytidine kinase, EC 2.7.1.145, 2.7.1.213, 2.7.1.74
   ATP + Deoxycytidine → ADP + DCMP + H+  (cytosol)

2. Deoxyinosine kinase
   ATP + Deoxyinosine → ADP + DIMP  (cytosol)

3. Uricase, EC 1.7.3.3
   2 H2O + O2 + Urate → Allantoin + CO2 + Hydrogen peroxide  (cytosol)